Clusters of the STRING functional association network
Organism: Papaver somniferum

endo-1,4-beta-xylanase activity, and Thioredoxin-like 3-1/3-2: C5167_037841, C5167_019249, C5167_010390, C5167_043127, C5167_046052
Peptidase M16, middle/third domain, and Icosanoid secretion: C5167_036698, C5167_013925, C5167_001669, C5167_001671, C5167_003235
Mixed, incl. Glycosyl hydrolases 36, and Formiminotransferase, C-terminal subdomain: C5167_038937, C5167_039361, C5167_018725, C5167_005386, C5167_023203, C5167_009640, C5167_034526
Mixed, incl. Magnesium ion homeostasis, and RQC complex: C5167_036610, C5167_036756, C5167_037872, C5167_037391, C5167_037514, C5167_039034, C5167_040892, C5167_039969, C5167_040774, C5167_017172, C5167_040893, C5167_041310, C5167_017380, C5167_017615, C5167_019278, C5167_011946, C5167_011944, C5167_020456, C5167_011938, C5167_020815, C5167_011936, C5167_011956, C5167_012279, C5167_012073, C5167_012838, C5167_013472, C5167_015581, C5167_014660, C5167_005305, C5167_005422, C5167_006210, C5167_005207, C5167_005504, C5167_023581, C5167_023551, C5167_023738, C5167_024204, C5167_024429, C5167_024541, C5167_024930, C5167_009534, C5167_010053, C5167_010095, C5167_009941, C5167_011359, C5167_033543, C5167_032927, C5167_032553, C5167_049367, C5167_003307, C5167_043344, C5167_043154, C5167_046130, C5167_046376
Mixed, incl. Magnesium ion homeostasis, and RQC complex: C5167_036610, C5167_036756, C5167_037872, C5167_037391, C5167_037514, C5167_039034, C5167_040892, C5167_039969, C5167_040774, C5167_017172, C5167_040893, C5167_041310, C5167_017380, C5167_017615, C5167_019278, C5167_020456, C5167_020815, C5167_012279, C5167_012073, C5167_012838, C5167_013472, C5167_015581, C5167_014660, C5167_005305, C5167_005422, C5167_006210, C5167_005207, C5167_005504, C5167_023581, C5167_023551, C5167_023738, C5167_024204, C5167_024429, C5167_024541, C5167_024930, C5167_009534, C5167_010053, C5167_010095, C5167_009941, C5167_011359, C5167_033543, C5167_032927, C5167_032553, C5167_049367, C5167_003307, C5167_043344, C5167_043154, C5167_046130, C5167_046376
Mixed, incl. RQC complex, and SMI1 / KNR4 family: C5167_036756, C5167_037872, C5167_039969, C5167_017172, C5167_041310, C5167_017615, C5167_019278, C5167_012838, C5167_015581, C5167_014660, C5167_005305, C5167_005422, C5167_006210, C5167_005504, C5167_023581, C5167_023738, C5167_024204, C5167_024930, C5167_010053, C5167_011359, C5167_033543, C5167_032553, C5167_049367, C5167_003307, C5167_043344, C5167_043154, C5167_046130, C5167_046376
Mixed, incl. RQC complex, and Rescue of stalled ribosome: C5167_036756, C5167_037872, C5167_039969, C5167_017172, C5167_041310, C5167_017615, C5167_012838, C5167_014660, C5167_005305, C5167_005504, C5167_023581, C5167_023738, C5167_024930, C5167_010053, C5167_011359, C5167_033543, C5167_032553, C5167_049367
RQC complex: C5167_036756, C5167_012838, C5167_014660, C5167_023581, C5167_024930, C5167_011359, C5167_032553, C5167_049367
Mixed, incl. Sulphate anion transporter, conserved site, and Domain of unknown function DUF630: C5167_037872, C5167_039969, C5167_041310, C5167_017615, C5167_005305, C5167_005504
Eukaryotic 43S preinitiation complex: C5167_018574, C5167_014902, C5167_022761, C5167_025216, C5167_025009, C5167_034178, C5167_050642, C5167_000202, C5167_003543, C5167_046775
Mixed, incl. SMI1 / KNR4 family, and V-type proton ATPase subunit S1/VOA1, transmembrane domain: C5167_019278, C5167_015581, C5167_005422, C5167_006210, C5167_024204, C5167_003307, C5167_043344, C5167_043154, C5167_046130, C5167_046376
V-type proton ATPase subunit S1/VOA1, transmembrane domain, and SMI1 / KNR4 family: C5167_006210, C5167_003307, C5167_043154, C5167_046130, C5167_046376
CNNM, transmembrane domain, and Host cell: C5167_037391, C5167_037514, C5167_039034, C5167_040892, C5167_040774, C5167_040893, C5167_020456, C5167_020815, C5167_012279, C5167_012073, C5167_013472, C5167_005207, C5167_023551, C5167_024429, C5167_024541, C5167_009534, C5167_010095, C5167_009941, C5167_032927
CNNM, transmembrane domain, and Host cell: C5167_037391, C5167_037514, C5167_039034, C5167_040892, C5167_040774, C5167_040893, C5167_020815, C5167_013472, C5167_005207, C5167_023551, C5167_024541, C5167_009534, C5167_009941
Host cell, and CNNM, transmembrane domain: C5167_037391, C5167_039034, C5167_040892, C5167_040774, C5167_040893, C5167_005207, C5167_023551, C5167_024541
Mixed, incl. eIF3h, C-terminal, and eIF3 subunit M, C-terminal helix domain: C5167_018574, C5167_014902, C5167_022761, C5167_025216, C5167_025009
Piwi domain, and Double-stranded RNA binding motif: C5167_038321, C5167_038606, C5167_039113, C5167_039457, C5167_041297, C5167_040018, C5167_016897, C5167_040871, C5167_017138, C5167_018904, C5167_019048, C5167_019405, C5167_020684, C5167_012671, C5167_012778, C5167_012456, C5167_012608, C5167_014295, C5167_015271, C5167_005254, C5167_022249, C5167_023573, C5167_025304, C5167_024242, C5167_008665, C5167_025762, C5167_008239, C5167_008721, C5167_009467, C5167_009136, C5167_010979, C5167_031335, C5167_032684, C5167_033383, C5167_034149, C5167_035423, C5167_034938, C5167_035447, C5167_049497, C5167_050406, C5167_000271, C5167_001429, C5167_000873, C5167_001548, C5167_001884, C5167_003872, C5167_003363, C5167_003552, C5167_043272, C5167_043703, C5167_043939, C5167_045271, C5167_045557, C5167_045185, C5167_046284
Piwi domain, and Double-stranded RNA binding motif: C5167_038321, C5167_038606, C5167_039457, C5167_041297, C5167_040018, C5167_016897, C5167_040871, C5167_017138, C5167_018904, C5167_019048, C5167_019405, C5167_020684, C5167_012671, C5167_012778, C5167_012608, C5167_014295, C5167_015271, C5167_005254, C5167_022249, C5167_023573, C5167_025304, C5167_024242, C5167_008665, C5167_008239, C5167_008721, C5167_009467, C5167_009136, C5167_010979, C5167_031335, C5167_032684, C5167_034149, C5167_035423, C5167_034938, C5167_035447, C5167_049497, C5167_000271, C5167_001429, C5167_000873, C5167_001548, C5167_001884, C5167_003872, C5167_003363, C5167_003552, C5167_043272, C5167_043703, C5167_043939, C5167_045557, C5167_045185, C5167_046284
Piwi domain, and Double-stranded RNA binding motif: C5167_038321, C5167_038606, C5167_039457, C5167_041297, C5167_040018, C5167_016897, C5167_040871, C5167_017138, C5167_018904, C5167_019048, C5167_019405, C5167_012671, C5167_012778, C5167_012608, C5167_014295, C5167_015271, C5167_022249, C5167_025304, C5167_024242, C5167_008665, C5167_008721, C5167_009467, C5167_009136, C5167_010979, C5167_031335, C5167_032684, C5167_034149, C5167_035423, C5167_034938, C5167_035447, C5167_049497, C5167_000271, C5167_001429, C5167_000873, C5167_001548, C5167_001884, C5167_003872, C5167_003363, C5167_003552, C5167_043272, C5167_043703, C5167_045557, C5167_045185, C5167_046284
Piwi domain, and RNAi-mediated antiviral immune response: C5167_038606, C5167_039457, C5167_041297, C5167_040018, C5167_016897, C5167_040871, C5167_018904, C5167_019048, C5167_019405, C5167_012671, C5167_012778, C5167_012608, C5167_015271, C5167_022249, C5167_025304, C5167_008665, C5167_009467, C5167_009136, C5167_010979, C5167_031335, C5167_032684, C5167_035423, C5167_034938, C5167_035447, C5167_049497, C5167_000271, C5167_001548, C5167_001884, C5167_003872, C5167_003552, C5167_043272, C5167_043703, C5167_045557, C5167_045185, C5167_046284
Piwi domain, and Translin family: C5167_016897, C5167_040871, C5167_018904, C5167_019048, C5167_012778, C5167_015271, C5167_008665, C5167_009467, C5167_031335, C5167_032684, C5167_035447, C5167_000271, C5167_001548, C5167_001884, C5167_003552, C5167_043703, C5167_045557
Mixed, incl. lsiRNA processing, and Dicer dimerisation domain: C5167_018904, C5167_031335, C5167_032684, C5167_035447, C5167_003552
Translin family: C5167_009467, C5167_001548, C5167_001884, C5167_043703, C5167_045557
RNAi-mediated antiviral immune response, and Ribonuclease III family: C5167_038606, C5167_039457, C5167_041297, C5167_040018, C5167_019405, C5167_012671, C5167_012608, C5167_025304, C5167_010979, C5167_035423, C5167_034938, C5167_049497, C5167_003872, C5167_043272, C5167_045185, C5167_046284
Mixed, incl. RNAi-mediated antiviral immune response, and lsiRNA processing: C5167_038606, C5167_041297, C5167_040018, C5167_019405, C5167_012671, C5167_012608, C5167_010979, C5167_035423, C5167_034938, C5167_049497, C5167_046284
Mixed, incl. piRNA metabolic process, and Ribonuclease III family: C5167_038606, C5167_041297, C5167_019405, C5167_034938, C5167_049497, C5167_046284
Mixed, incl. piRNA metabolic process, and lsiRNA processing: C5167_040018, C5167_012671, C5167_012608, C5167_010979, C5167_035423
Creatinase/Aminopeptidase P/Spt16, N-terminal, and Spermine synthase activity: C5167_017138, C5167_014295, C5167_024242, C5167_034149, C5167_000873
RISC complex, and Regulation of myeloid cell differentiation: C5167_018323, C5167_012018, C5167_020739, C5167_013572, C5167_014593, C5167_014639, C5167_004833, C5167_006844, C5167_022167, C5167_043388, C5167_044429
RISC complex, and Helicase MOV-10/SDE3, DEXXQ/H-box helicase domain: C5167_020739, C5167_014639, C5167_006844, C5167_022167, C5167_043388
Mixed, incl. eIF3G, RNA recognition motif, and eIF3B, RNA recognition motif: C5167_012842, C5167_014891, C5167_034136, C5167_001517, C5167_002907
Argonaute linker 2 domain , and Salicylic acid biosynthetic process: C5167_039872, C5167_041057, C5167_021203, C5167_024768, C5167_008155, C5167_002046
Mixed, incl. Sterile alpha motif., and RNA 3 uridylation: C5167_037370, C5167_037311, C5167_037814, C5167_038345, C5167_038932, C5167_018063, C5167_021277, C5167_020677, C5167_012339, C5167_006967, C5167_005742, C5167_006228, C5167_006725, C5167_022069, C5167_022802, C5167_022788, C5167_025614, C5167_009664, C5167_008738, C5167_009860, C5167_031581, C5167_031580, C5167_032155, C5167_000067, C5167_000316, C5167_000324, C5167_000980, C5167_002896, C5167_043914, C5167_044936
Sterile alpha motif., and RNA 3 uridylation: C5167_038345, C5167_006967, C5167_005742, C5167_006228, C5167_006725, C5167_022069, C5167_022802, C5167_022788, C5167_008738, C5167_031581, C5167_031580, C5167_000067, C5167_000980, C5167_002896
Mixed, incl. Bacterioferritin, and Lsm interaction motif: C5167_037311, C5167_037814, C5167_038932, C5167_018063, C5167_021277, C5167_020677, C5167_012339, C5167_025614, C5167_009664, C5167_009860, C5167_032155, C5167_043914
Lsm interaction motif, and RNA methyltransferase Bin3-like: C5167_037311, C5167_037814, C5167_012339, C5167_025614, C5167_009860, C5167_032155
Bacterioferritin, and Signaling by PTK6: C5167_038932, C5167_018063, C5167_021277, C5167_020677, C5167_009664, C5167_043914
Mixed, incl. Root UVB sensitive family, and Protein arginine methyltransferase NDUFAF7: C5167_037789, C5167_040083, C5167_017487, C5167_019672, C5167_012872, C5167_012972, C5167_015040, C5167_021858, C5167_024057, C5167_024134, C5167_024961, C5167_032055, C5167_048857, C5167_002427, C5167_003508, C5167_044346, C5167_046757, C5167_047186
Mixed, incl. Protein arginine methyltransferase NDUFAF7, and Water homeostasis: C5167_037789, C5167_012872, C5167_012972, C5167_015040, C5167_024057, C5167_024961, C5167_032055, C5167_048857, C5167_002427, C5167_044346, C5167_046757
PDDEXK-like family of unknown function, and GDSL lipase/esterase-like, plant: C5167_037789, C5167_012872, C5167_015040, C5167_024961, C5167_048857, C5167_044346
